A KEGG organism pathway
Organism: Archaeoglobus veneficus (Prokaryotes > Archaea > Methanobacteriota > Archaeoglobus)
Genes are placed on KEGG's reference pathway by orthology. The organism may not use every step.

Interactions and regulation (reference wiring, genes placed by orthology)
- Key: -> activation, -| inhibition, => induced expression, =| repressed expression, --- binding, -+- dissociation, ..> indirect effect, -/- lost interaction, ... state change.
- Arcve_0295 [moaD]/Arcve_1915 [moaD]/Arcve_0219 [moaX] -> Arcve_0219 [moaX]

Genes
- Arcve_0535: SirA-like domain-containing protein [K04085; EC 2.8.1.-]
- Arcve_0278: molybdenum cofactor biosynthesis protein A [K03639; EC 4.1.99.22]
- Arcve_0295: MoaD family protein [K03636]
- Arcve_1915: MoaD family protein [K03636]
- Arcve_0219: molybdopterin biosynthesis MoaE protein [K21142; EC 2.8.1.12]
- Arcve_1791: molybdenum cofactor biosynthesis protein C [K03637; EC 4.6.1.17]
- Arcve_2016: molybdenum cofactor synthesis domain protein [K03638; EC 2.7.7.75]
- Arcve_1446: Thiamine biosynthesis protein [K03151; EC 2.8.1.4]
- Arcve_1482: THUMP domain-containing protein [K03151; EC 2.8.1.4]
- Arcve_0443: thiamineS protein [K03154]

The pathway described above: Sulfur relay system - Archaeoglobus veneficus
KEGG pathway ave04122
Class: Genetic Information Processing > Folding, sorting and degradation

Ubiquitin and ubiquitin-like proteins (Ubls) are signalling messengers that control many cellular functions, such as cell proliferation, apoptosis, and DNA repair. It is suggested that Ub-protein modification evolved from prokaryotic sulfurtransfer systems. Molybdenum cofactor (Moco) and thiamin are sulfur-containing cofactors whose biosynthesis includes a key sulfur transfer step that uses unique sulfur carrier proteins, MoaD and ThiS. Ubiquitin, MoaD, and ThiS are all structurally related proteins whose C-termini are activated through adenylation by homologous E1-like enzymes. s2T biosynthesis may share similar chemistry with Moco and thiamin synthesis. In Saccharomyces cerevisiae, Urm1 and Uba4 function as part of a ubl protein conjugation system, though they have sequence homology to bacterial sulfur-transfer enzymes and the ability to function in sulfur transfer.
